Rhodobacter sphaeroides 2.4.1: enzymatic reactions outside pathways, EC 3.5

Source: GCF_000012905Cyc

Reactions:
- H+ + 2,5-diamino-6-(5-phospho-D-ribitylamino)pyrimidin-4(3H)-one + H2O <=> 5-amino-6-(5-phospho-D-ribitylamino)uracil + ammonium (EC 3.5.4.26; RXN-10058)
   enzyme: putative riboflavin biosynthesis protein, encoded by RSP_0393
- H2O + a penicillin <=> 6-aminopenicillanate + a carboxylate (EC 3.5.1.11; PENICILLIN-AMIDASE-RXN)
   enzyme: putative penicillin acylase (penicillin amidase), encoded by RSP_2845
- N-acetyl-α-D-muramoyl-L-alanine(1-) + H2O => N-acetyl-D-muramate + L-alanine (EC 3.5.1.28; RXN-14267)
   enzyme: putative N-acetylmuramoyl-L-alanine amidase, encoded by amiC (RSP_2979)
   enzyme: N-acetylmuramoyl-L-alanine amidase, family 2, encoded by ampD (RSP_2272)
- N-acetyl-L-aspartate + H2O => L-aspartate + acetate (EC 3.5.1.15; RXN-13680)
   enzyme: succinylglutamatedesuccinylase/aspartoacylase, encoded by RSP_3886
- a mercapturate + H2O => an L-cysteine-S-conjugate + acetate (EC 3.5.1.14, 3.5.1.114; RXN-13684)
   enzyme: putative Metal-dependent amidase/aminoacylase/carboxypeptidase, encoded by RSP_2910
- a [protein] N-terminal-formyl-L-methionine + H2O <=> an N-terminal L-methionyl-[protein] + formate (EC 3.5.1.88; 3.5.1.88-RXN)
   enzyme: peptide deformylase, encoded by def1 (RSP_0872)
   enzyme: Formylmethionine deformylase, encoded by RSP_0874
   enzyme: N-formylmethionyl tRNA deformylase, encoded by RSP_0873
- (S)-5-hydroxyisourate + H2O => (S)-2-oxo-4-hydroxy-4-carboxy-5-ureidoimidazoline + H+ (EC 3.5.2.17; 3.5.2.17-RXN)
   enzyme: Transthyretin-like protein, encoded by RSP_1555
- 6-aminohexanoate cyclic dimer + H2O <=> 6-aminohexanoate linear dimer (EC 3.5.2.12; 3.5.2.12-RXN)
   enzyme: putative 6-aminohexanoate-cyclic-dimer hydrolase, encoded by RSP_2401
- a [protein]-L-glutamine + H2O <=> a [protein]-α-L-glutamate + ammonium (EC 3.5.1.44; CHEBDEAMID-RXN)
   enzyme: putative chemotaxis protein, CheD, encoded by cheD (RSP_2439)
- penicillin G + H2O <=> 6-aminopenicillanate + phenylacetate (EC 3.5.1.11; RXN-17099)
   enzyme: putative penicillin acylase (penicillin amidase), encoded by RSP_2845
- H2O + hippurate => glycine + benzoate (EC 3.5.1.32; HIPPURATE-HYDROLASE-RXN)
   enzyme: putative Metal-dependent amidase/aminoacylase/carboxypeptidase, encoded by RSP_2910
- β-citryl-L-glutamate + H2O => L-glutamate + citrate (EC 3.5.1.68; RXN-20717)
   enzyme: N-formylglutamate amidohydrolase, encoded by RSP_1399
- 2 H+ + H2O + (S)-ureidoglycolate <=> 2 ammonium + CO2 + glyoxylate (EC 3.5.1.116; UREIDOGLYCOLATE-HYDROLASE-RXN)
   enzyme: ureidoglycolate hydrolase, encoded by RSP_1552
- hydantoin + H2O <=> N-carbamoylglycine + H+ (EC 3.5.2.2; RXN-11217)
   enzyme: dihydropyrimidinase, encoded by RSP_3462, dht (RSP_0183)
- H+ + 5-fluorocytosine + H2O <=> 5-fluorouracil + ammonium (EC 3.5.4.1; RXN-14129)
   enzyme: cytosine/adenosine deaminase, encoded by RSP_2267
   enzyme: cytosine deaminase, encoded by RSP_0341
- an N-acylated aliphatic-L-amino acid + H2O => a carboxylate + an aliphatic L-amino acid (EC 3.5.1.14; AMINOACYLASE-RXN)
   enzyme: putative Metal-dependent amidase/aminoacylase/carboxypeptidase, encoded by RSP_2910
- 2-hydroxy-2-methylpropanenitrile + 2 H2O <=> 2-hydroxy-2-methylpropanoate + ammonium (EC 3.5.5.1; RXN-17607)
   enzyme: carbon-nitrogen hydrolase family protein, encoded by RSP_3399
- H+ + H2O + dCTP => ammonium + dUTP (EC 3.5.4.13; DCTP-DEAM-RXN)
   enzyme: 2'-deoxycytidine 5'-triphosphate deaminase, encoded by dcd (RSP_2609)
- N-acetyl-L-citrulline + H2O <=> L-citrulline + acetate (EC 3.5.1.16; RXN-7933)
   enzyme: acetylornithine deacetylase, encoded by argE (RSP_0237)
   enzyme: acetylornithine deacetylase/succinyldiaminopimelate desuccinylase-like deacylase, encoded by RSP_2986
   enzyme: putative acetylornithine deacetylase (acetylornithinase), encoded by argE (RSP_3695)
- 5-methylcytosine + H2O + H+ <=> thymine + ammonium (EC 3.5.4.1; RXN-14197)
   enzyme: cytosine/adenosine deaminase, encoded by RSP_2267
   enzyme: cytosine deaminase, encoded by RSP_0341
- a β-lactam + H2O => a substituted β-amino acid + H+ (EC 3.5.2.6; BETA-LACTAMASE-RXN)
   enzyme: putative beta-lactamase precursor, encoded by ampC (RSP_3749)
- H2O + an N-formyl-L-methionylaminoacyl-tRNA => a L-methionylaminoacyl-tRNA + formate + H+ (EC 3.5.1.88; 3.5.1.27-RXN)
   enzyme: Formylmethionine deformylase, encoded by RSP_0874
   enzyme: peptide deformylase, encoded by def1 (RSP_0872)
   enzyme: N-formylmethionyl tRNA deformylase, encoded by RSP_0873
- H2O + formamide <=> ammonium + formate (EC 3.5.1.49; FORMAMIDASE-RXN)
   enzyme: putative acetamidase/formamidase, encoded by RSP_3443, RSP_3508
   enzyme: putative acetamidase / formamidase, encoded by RSP_3253
- an N-acyl-L-aspartate + H2O => L-aspartate + a carboxylate (EC 3.5.1.15; ASPARTOACYLASE-RXN)
   enzyme: succinylglutamatedesuccinylase/aspartoacylase, encoded by RSP_3886
- 7,8-dihydropterin + H2O + H+ <=> 7,8-dihydrolumazine + ammonium (EC 3.5.4.3; RXN-15261)
   enzyme: guanine deaminase, encoded by RSP_1896
- a peptidoglycan + H2O => ditrans,octacis-undecaprenyldiphospho-N-acetyl-(N-acetylglucosaminyl)muramate + a peptidoglycan pentapeptide (EC 3.5.1.28, 3.4.24.32; 3.4.24.32-RXN)
   enzyme: N-acetylmuramoyl-L-alanine amidase, family 2, encoded by ampD (RSP_2272)
   enzyme: putative N-acetylmuramoyl-L-alanine amidase, encoded by amiC (RSP_2979)
- β-citryl-L-glutamine + H2O => L-glutamine + citrate (EC 3.5.1.68; RXN-20718)
   enzyme: N-formylglutamate amidohydrolase, encoded by RSP_1399
- H+ + H2O + cytidine <=> uridine + ammonium (EC 3.5.4.5; CYTIDEAM2-RXN)
   enzyme: cytosine/adenosine deaminase, encoded by RSP_2267
   enzyme: cytidine deaminase, encoded by cdd (RSP_1594)
- L-canavanine + H2O <=> H+ + L-canaline + urea (EC 3.5.3.1; RXN-34)
   enzyme: arginase, encoded by argI (RSP_2632)
- a peptidoglycan dimer with pentapeptide stems (meso-diaminopimelate containing) [in] + H2O [in] => a peptidoglycan dimer with pentapeptide stem (meso-diaminopimelate containing) [in] + L-alanyl-γ-D-glutamyl-meso-2,6-diaminopimeloyl-D-alanyl-D-alanine [in] (EC 3.5.1.28; RXN-16938)
   enzyme: putative N-acetylmuramoyl-L-alanine amidase, encoded by amiC (RSP_2979)
   enzyme: N-acetylmuramoyl-L-alanine amidase, family 2, encoded by ampD (RSP_2272)
- chitin + n H2O <=> chitosan + n acetate (EC 3.5.1.41; CHITIN-DEACETYLASE-RXN)
   enzyme: putative polysaccharide deacetylase, encoded by RSP_1554
- urea-1-carboxylate + H2O + 3 H+ => 2 ammonium + 2 CO2 (EC 3.5.1.54; ALLOPHANATE-HYDROLASE-RXN)
   enzyme: Putative allophanate hydrolase subunit 2, encoded by RSP_3449
- GlcNAc-1,6-anhMurNAc-L-Ala-γ-D-Glu-meso-DAP-D-Ala + H2O <=> N-acetyl-β-D-glucosamine-1,6-anhydro-N-acetyl-β-D-muramate + L-alanyl-γ-D-glutamyl-meso-2,6-diaminopimeloyl-D-alanine (EC 3.5.1.28; RXN0-5225)
   enzyme: putative N-acetylmuramoyl-L-alanine amidase, encoded by amiC (RSP_2979)
   enzyme: N-acetylmuramoyl-L-alanine amidase, family 2, encoded by ampD (RSP_2272)
- a nitrile + 2 H2O => a carboxylate + ammonium (EC 3.5.5.1; 3.5.5.1-RXN)
   enzyme: carbon-nitrogen hydrolase family protein, encoded by RSP_3399
- N-acetylputrescine + H2O => putrescine + acetate (EC 3.5.1.62; ACETYLPUTRESCINE-DEACETYLASE-RXN)
   enzyme: putative acetylpolyamine aminohydrolase, encoded by RSP_3527
   enzyme: deacetylase / putative acetylpolyamine aminohydrolase, encoded by RSP_0801
- an N-carbamoyl-L-amino acid + H2O + 2 H+ => an L-amino acid + ammonium + CO2 (EC 3.5.1.87; 3.5.1.87-RXN)
   enzyme: N-carbamoyl-L-amino acid amidohydrolase, encoded by RSP_3446, RSP_0184, RSP_1455
- H2O + N-formyl-L-methionine => L-methionine + formate (EC 3.5.1.31; FORMYLMETHIONINE-DEFORMYLASE-RXN)
   enzyme: Formylmethionine deformylase, encoded by RSP_0874
- H+ + CTP + H2O => UTP + ammonium (EC 3.5.4.13; RXN-14118)
   enzyme: 2'-deoxycytidine 5'-triphosphate deaminase, encoded by dcd (RSP_2609)
- ampicillin + H2O => (4S)-2-[(S)-[(2R)-2-amino-2-phenylacetamido](carboxylato)methyl]-5,5-dimethyl-1,3-thiazolidine-4-carboxylate + H+ (EC 3.5.2.6; RXN-20894)
   enzyme: putative beta-lactamase precursor, encoded by ampC (RSP_3749)
- 3-phenylpropionitrile + 2 H2O => 3-phenylpropanoate + ammonium (EC 3.5.5.1; RXN-18229)
   enzyme: carbon-nitrogen hydrolase family protein, encoded by RSP_3399
